Organism: Stachybotrys chlorohalonatus IBT 40285. Proteins placed by automatic annotation (unreviewed entries).

Sub-pathway: xanthine from guanine
Step 1 of 1: guanine deaminase (EC 3.5.4.3). Genes: S40285_05832 (A0A084QES2), S40285_08664 (A0A084R0D7)
  guanine + H2O + H(+) = xanthine + NH4(+) [RHEA:14665]

Pathway: guanine degradation (purine metabolism) in Stachybotrys chlorohalonatus IBT 40285.
